7,8-dihydroneopterin triphosphate biosynthesis in Bradyrhizobium valentinum

Class: Cofactor biosynthesis. Proteins placed by automatic annotation (unreviewed entries).

Sub-pathway: 7,8-dihydroneopterin triphosphate from GTP
Step 1 of 1: GTP cyclohydrolase I (EC 3.5.4.16). Genes: folE (CP49_08515, A0A0R3LWT6)
  GTP + H2O = 7,8-dihydroneopterin 3'-triphosphate + formate + H(+) [RHEA:17473]
